Sulfur metabolism - Bergeyella porcorum
KEGG pathway bpor00920
Organism: Bergeyella porcorum (Prokaryotes > Bacteria > Bacteroidota > Bergeyella)
The steps and any description are KEGG's general ones. This genome's genes are matched to them by orthology.
Class: Metabolism > Energy metabolism

## Reactions
* Sulfite <=> Hydrogen sulfide. Hydrogen sulfide + 3 NADP+ + 3 H2O <=> Sulfite + 3 NADPH + 3 H+ (R00858, EC 1.8.1.2). Catalysed by sulfite reductase (NADPH) flavoprotein alpha-component: BPO_2410.
* 3'-Phosphoadenylyl sulfate => Adenylyl sulfate. 3'-Phosphoadenylyl sulfate + H2O <=> Adenylyl sulfate + Orthophosphate (R00508, EC 3.1.3.7). Catalysed by bifunctional oligoribonuclease and PAP phosphatase NrnA: BPO_0960.
* O-Succinyl-L-homoserine + Hydrogen sulfide => Succinate + L-Homocysteine. O-Succinyl-L-homoserine + Hydrogen sulfide <=> L-Homocysteine + Succinate (R01288, EC 2.5.1.-). Catalysed by O-succinylhomoserine sulfhydrylase: metZ (BPO_1969).
